Pasteurella multocida subsp. gallicida NCTC10204

Carbohydrate-active enzymes of this genome, by CAZy family (locus or protein name [GenBank protein]).
Taxonomy ID: 123812
Lineage: cellular organisms; Bacteria; Pseudomonadati; Pseudomonadota; Gammaproteobacteria; Pasteurellales; Pasteurellaceae; Pasteurella; Pasteurella multocida
Glycoside Hydrolases (GH) in 12 proteins; GlycosylTransferases (GT) in 39 proteins; Carbohydrate Esterases (CE) in 2 proteins; Carbohydrate-Binding Modules (CBM) in 5 proteins

GH3
  NCTC10204_02195 (NagZ) [VEE38988.1]
GH23
  NCTC10204_00745 (MltC) [VEE37288.1]
  NCTC10204_00216 (MltF) [VEE36776.1]
  NCTC10204_01914 (SlT) [VEE38457.1]
GH32
  NCTC10204_00018 (ScrB) [VEE36581.1]
GH33
  NCTC10204_01156 (NanB) [VEE37679.1]
GH77
  NCTC10204_01693 (MalQ) [VEE38185.1]
GH102
  NCTC10204_01240 (MltA) [VEE37754.1]
GH103
  NCTC10204_01724 (MltB) [VEE38213.1]
GHnc
  NCTC10204_00876 (YceG) [VEE37409.1]
GT1
  NCTC10204_01947 (fragment) [VEE38518.1]
  NCTC10204_01948 (fragment) [VEE38520.1]
GT2
  NCTC10204_00590 (Hyad_1) [VEE37134.1]
  NCTC10204_01726 [VEE38215.1]
  NCTC10204_00730 (SunS) [VEE37273.1]
  NCTC10204_01412 (HyaB) [VEE37916.1]
  NCTC10204_01725 [VEE38214.1]
GT2+GT2
  NCTC10204_01414 (Hyad_2) [VEE37918.1]
GT2+GT45
  NCTC10204_01826 (PglA) [VEE38307.1]
GT4
  NCTC10204_01146 [VEE37669.1]
  NCTC10204_01150 [VEE37673.1]
  NCTC10204_01945 (MshA) (fragment) [VEE38514.1]
  NCTC10204_01946 (fragment) [VEE38516.1]
GT5
  NCTC10204_01689 (GlgA) [VEE38181.1]
GT9
  NCTC10204_00014 (RfaF) [VEE36577.1]
  NCTC10204_00276 (Rfac_2) (fragment) [VEE36836.1]
  NCTC10204_00013 (Rfac_1) (fragment) [VEE36576.1]
  NCTC10204_00715 (RfaQ) [VEE37258.1]
  NCTC10204_01007 [VEE37538.1]
  NCTC10204_00726 (OpsX) [VEE37269.1]
GT19
  NCTC10204_00153 (LpxB) [VEE36713.1]
GT25
  NCTC10204_01728 [VEE38217.1]
  NCTC10204_01008 (LosA) [VEE37539.1]
GT28
  NCTC10204_02119 (MurG) [VEE38843.1]
GT30
  NCTC10204_00729 (WaaA) [VEE37272.1]
GT32
  NCTC10204_01028 [VEE37559.1]
GT35
  NCTC10204_01688 (GlgP) [VEE38180.1]
GT51
  NCTC10204_01916 (MtgA) [VEE38461.1]
  NCTC10204_00922 (MrcA) [VEE37454.1]
  NCTC10204_01554 (PbpC) [VEE38050.1]
  NCTC10204_01783 (MrcB) [VEE38265.1]
GT52
  NCTC10204_01729 (LsT) [VEE38218.1]
GT80
  NCTC10204_02073 [VEE38752.1]
GT107+GT107
  NCTC10204_01416 (PhyA) [VEE37920.1]
GT119
  NCTC10204_00095 (RodA) [VEE36658.1]
  NCTC10204_02120 (FtsW) [VEE38845.1]
GT121
  NCTC10204_00032 (RfaL) [VEE36595.1]
GT129
  NCTC10204_01727 [VEE38216.1]
CE9
  NCTC10204_01308 (NagA) [VEE37815.1]
CE11
  NCTC10204_02113 (LpxC) [VEE38831.1]
CBM48+GH13
  NCTC10204_01691 (GlgX) [VEE38183.1]
  NCTC10204_01692 (GlgB) [VEE38184.1]
CBM50
  NCTC10204_00129 (YgaU) [VEE36690.1]
CBM50+CBM50
  NCTC10204_00643 (Lppb_3) [VEE37187.1]
  NCTC10204_01278 (AmiB) [VEE37787.1]